Sulfur metabolism in Thioalkalivibrio halophilus HL17
Subsystem of EMBL GEMs Thioalkalivibrio halophilus HL17, a genome-scale metabolic model of Thioalkalivibrio halophilus HL17. It holds 3 reactions.
The model file names no subsystems; reactions are grouped by the subsystem or pathway that their identifiers have in BiGG, VMH, KEGG or MetaCyc, so a group may be only a fragment of its pathway.

- 3 Menaquinol 8 [cytosol] + 2 H+ [periplasm] + Sulfite [periplasm] => 3 Menaquinone 8 [cytosol] + 3 H2O [periplasm] + Hydrogen sulfide [periplasm]. Sulfite reductase (menaquinol) periplasmic, no gene assigned.
- 2 Reduced glutathione + Thiosulfate <=> Oxidized glutathione + Hydrogen sulfide + Sulfite in the cytosol. Thiosulfate Reductase (EC 2.8.1.3), no gene assigned.
- 5 H+ + 3 NADPH + Sulfite => 3 H2O + Hydrogen sulfide + 3 NADP+ in the cytosol. Sulfite reductase (NADPH2) (EC 1.8.1.2), no gene assigned.